Organism: Pseudoscardovia radai. Proteins placed by automatic annotation (unreviewed entries).

Member: tRNA-guanosine(34) preQ1 transglycosylase (EC 2.4.2.29). Genes: tgt (PSRA_1259, A0A261EWK2)
  7-aminomethyl-7-carbaguanine + guanosine(34) in tRNA = 7-aminomethyl-7-carbaguanosine(34) in tRNA + guanine [RHEA:24104]

Pathway: tRNA-queuosine biosynthesis (trna modification) in Pseudoscardovia radai.
